UMP biosynthesis via salvage pathway in Ectocarpus siliculosus

Class: Pyrimidine metabolism. Proteins placed by automatic annotation (unreviewed entries).

Sub-pathway: UMP from uridine
Step 1 of 1: uridine/cytidine kinase (EC 2.7.1.48). Genes: Esi_0166_0005 (D7FMA0)
  cytidine + ATP = CMP + ADP + H(+) [RHEA:24674]
  uridine + ATP = UMP + ADP + H(+) [RHEA:16825]
